Organism: Flavobacterium cupreum. Proteins placed by automatic annotation (unreviewed entries).

Sub-pathway: 2-amino-4-hydroxy-6-hydroxymethyl-7,8-dihydropteridine diphosphate from 7,8-dihydroneopterin triphosphate
Step 3 of 4: dihydroneopterin aldolase (EC 4.1.2.25). Genes: folB (D0817_09085, A0A434A863)
  7,8-dihydroneopterin = 6-hydroxymethyl-7,8-dihydropterin + glycolaldehyde [RHEA:10540]

Sub-pathway: 7,8-dihydrofolate from 2-amino-4-hydroxy-6-hydroxymethyl-7,8-dihydropteridine diphosphate and 4-aminobenzoate
Step 1 of 2: dihydropteroate synthase (EC 2.5.1.15). Genes: folP (D0817_06275, A0A434AAT4)
  (7,8-dihydropterin-6-yl)methyl diphosphate + 4-aminobenzoate = 7,8-dihydropteroate + diphosphate [RHEA:19949]

Sub-pathway: 5,6,7,8-tetrahydrofolate from 7,8-dihydrofolate
Step 1 of 1: dihydrofolate reductase (EC 1.5.1.3). Genes: D0817_08105 (A0A434A9P3)
  (6S)-5,6,7,8-tetrahydrofolate + NADP(+) = 7,8-dihydrofolate + NADPH + H(+) [RHEA:15009]

Not placed at a step:
Other members. Genes: folK (D0817_15810, A0A434A4I4)

Pathway: tetrahydrofolate biosynthesis (cofactor biosynthesis) in Flavobacterium cupreum.
